Organism: Rattus norvegicus (translated from human by orthology)
Evidence: text mining, prediction, high-throughput screens or automatic expansion of pathway diagrams; not curated as such by hand

Text-mined or predicted regulation:
- A0A8I6AW38 acts on [this gene product] [REACH; PMID 21501031, 25590866, 25849309, 28870132]
- LOC102553848 acts on [this gene product] [REACH; PMID 21501031, 25590866, 25849309, 28870132]
- Ccdc6 acts on [this gene product] [REACH; PMID 22655027, 24059746, 25970781]
- Hmga2 acts on [this gene product] [REACH, Sparser; PMID 17222355, 26045162, 29914080]
- A6JM14 acts on [this gene product] [REACH; PMID 25487737, 26500027]
- Aurkb (Aurora kinase B) acts on [this gene product] [REACH, RLIMS-P, Sparser; PMID 27389782, 31982864]
- Pbk acts on [this gene product] [REACH, RLIMS-P, Sparser; PMID 27016423, 28404919]
- Tp53 (Cellular tumor antigen p53) acts on [this gene product] [REACH; PMID 15177039, 24413150]
- A0A0G2K8L3 acts on [this gene product] [REACH; PMID 26633535]
- A0A0U5J7B5 acts on [this gene product] [REACH, Sparser; PMID 25277183]
- A0A8I6A306 acts on [this gene product] [REACH; PMID 35258628]
- A0A8I6AJB8 acts on [this gene product] [REACH; PMID 23240041]
- A0A8I6AMA1 acts on [this gene product] [REACH; PMID 26068589]
- A6HHT5 acts on [this gene product] [Reactome; PMID 17312021]
- Apc acts on [this gene product] [RLIMS-P; PMID 18454178]
- Egf acts on [this gene product] [RLIMS-P, Sparser; PMID 21224359]
- Eln acts on [this gene product] [Sparser; PMID 23772364]
- Ets2 acts on [this gene product] [REACH, Sparser; PMID 22247964]
- F1M556 acts on [this gene product] [REACH, Sparser; PMID 27558312]
- Fbp1 (Fructose-1,6-bisphosphatase 1) acts on [this gene product] [REACH; PMID 29312595]
- Fn1 acts on [this gene product] [REACH; PMID 21567080]
- Fos (Protein c-Fos) acts on [this gene product] [REACH; PMID 33256213]
- Igbp1 (Immunoglobulin-binding protein 1) acts on [this gene product] [Sparser; PMID 33737606]
- Itga4 acts on [this gene product] [Sparser; PMID 33737606]
- Prkca acts on [this gene product] [NetworKIN; PMID 17570479]
- Prkg1 acts on [this gene product] [NetworKIN; PMID 17570479]
- Ran (GTP-binding nuclear protein Ran) acts on [this gene product] [REACH; PMID 26864624]
- Rcc1 acts on [this gene product] [REACH; PMID 26864624]
- Rpa2 (Replication protein A 32 kDa subunit) acts on [this gene product] [REACH; PMID 26183880]
- Slk acts on [this gene product] [REACH; PMID 26941327]
- Thg1l (Probable tRNA(His) guanylyltransferase) acts on [this gene product] [Sparser; PMID 26552700]
- Timm8a (Mitochondrial import inner membrane translocase subunit Tim8 A) acts on [this gene product] [REACH, Sparser; PMID 27558312]
- Tlk2 acts on [this gene product] [REACH; PMID 30101194]
- Trim28 (Transcription intermediary factor 1-beta) acts on [this gene product] [REACH; PMID 26864624]
- Signalling regulators without a cited paper, each acts on [this gene product]: Eya4 [Reactome]
- Fos (Protein c-Fos) regulates transcription of [this gene product] [ENCODE-proximal, PAZAR, DoRothEA confidence D; PMID 20139302]
- Lef1 induces transcription of [this gene product] [ExTRI; PMID 22431734]
- Tbp regulates transcription of [this gene product] [ENCODE-proximal, PAZAR, DoRothEA confidence D; PMID 7642525]
- Transcription factors without a cited paper, each regulates transcription of [this gene product]: A0A8I5ZMQ8 [ENCODE-distal, ENCODE-proximal, PAZAR, DoRothEA confidence D]; A6IXY6, A6JIQ4, A6K7B1, A6KID6, Fosl2, Hnf4g, Rad21, Rxra [ENCODE-distal]; A6J8V5, A6JNT8, Bclaf1, Bdp1, Gata1, Gtf2b, Gtf2f1, Kat2a, Mxi1, Nelfe, Nfkb1, Nfya, Nfyb, Nr3c1, Polr3a, Sin3a, Sirt6, Srebf1, Taf1, Taf7, Tal1, Tcf12, Trim28, Yy1 [ENCODE-proximal]; A6JMJ5, A6JX14, Cebpd, Sp4, Thap1, Zfx [ReMap, DoRothEA confidence D]; A6KC47, Egr1, Esr1, Foxp1, Gata3, Tfap2c, Zfp263 [PAZAR, DoRothEA confidence D]; Cebpb, Ep300, Jun, Jund, Maff, Sp1 [ENCODE-distal, ENCODE-proximal]; Ets1 [ENCODE-proximal, PAZAR, ReMap, DoRothEA confidence D]; Foxa1 [ENCODE-distal, HOCOMOCO, JASPAR, PAZAR, DoRothEA confidence C]; Foxm1 [HOCOMOCO, ReMap, DoRothEA confidence C]; Gata2 [ENCODE-proximal, PAZAR, DoRothEA confidence D]; Hnf4a [ENCODE-distal, PAZAR, DoRothEA confidence D]; Irf3 [ENCODE-proximal, ReMap, DoRothEA confidence D]

Target: A6J3X1
Identifier: A6J3X1